Organism: Kwoniella heveanensis BCC8398. Proteins placed by automatic annotation (unreviewed entries).

Sub-pathway: 5-amino-1-(5-phospho-D-ribosyl)imidazole from N(2)-formyl-N(1)-(5-phospho-D-ribosyl)glycinamide
Step 1 of 2: phosphoribosylformylglycinamidine synthase (EC 6.3.5.3). Genes: I316_00362 (A0A1B9H4F2)
  N(2)-formyl-N(1)-(5-phospho-beta-D-ribosyl)glycinamide + L-glutamine + ATP + H2O = 2-formamido-N(1)-(5-O-phospho-beta-D-ribosyl)acetamidine + L-glutamate + ADP + phosphate + H(+) [RHEA:17129]
Step 2 of 2: phosphoribosylformylglycinamidine cyclo-ligase (EC 6.3.3.1); phosphoribosylamine--glycine ligase (EC 6.3.4.13). Genes: I316_03055 (A0A1B9GVS9)
  2-formamido-N(1)-(5-O-phospho-beta-D-ribosyl)acetamidine + ATP = 5-amino-1-(5-phospho-beta-D-ribosyl)imidazole + ADP + phosphate + H(+) [RHEA:23032]
  5-phospho-beta-D-ribosylamine + glycine + ATP = N(1)-(5-phospho-beta-D-ribosyl)glycinamide + ADP + phosphate + H(+) [RHEA:17453]

Sub-pathway: 5-amino-1-(5-phospho-D-ribosyl)imidazole-4-carboxylate from 5-amino-1-(5-phospho-D-ribosyl)imidazole (carboxylase route)
Step 1 of 1: phosphoribosylaminoimidazole carboxylase (EC 4.1.1.21). Genes: I316_03811 (A0A1B9GTH8)
  5-amino-1-(5-phospho-D-ribosyl)imidazole-4-carboxylate + H(+) = 5-amino-1-(5-phospho-beta-D-ribosyl)imidazole + CO2 [RHEA:10792]

Sub-pathway: 5-amino-1-(5-phospho-D-ribosyl)imidazole-4-carboxamide from 5-amino-1-(5-phospho-D-ribosyl)imidazole-4-carboxylate
Step 2 of 2: adenylosuccinate lyase (EC 4.3.2.2). Genes: I316_03255 (A0A1B9GW03)
  N(6)-(1,2-dicarboxyethyl)-AMP = fumarate + AMP [RHEA:16853]
  (2S)-2-[5-amino-1-(5-phospho-beta-D-ribosyl)imidazole-4-carboxamido]succinate = 5-amino-1-(5-phospho-beta-D-ribosyl)imidazole-4-carboxamide + fumarate [RHEA:23920]

Sub-pathway: IMP from 5-formamido-1-(5-phospho-D-ribosyl)imidazole-4-carboxamide
Step 1 of 1: IMP cyclohydrolase (EC 3.5.4.10); phosphoribosylaminoimidazolecarboxamide formyltransferase (EC 2.1.2.3). Genes: I316_03990 (A0A1B9GUE1)
  IMP + H2O = 5-formamido-1-(5-phospho-D-ribosyl)imidazole-4-carboxamide [RHEA:18445]
  (6R)-10-formyltetrahydrofolate + 5-amino-1-(5-phospho-beta-D-ribosyl)imidazole-4-carboxamide = 5-formamido-1-(5-phospho-D-ribosyl)imidazole-4-carboxamide + (6S)-5,6,7,8-tetrahydrofolate [RHEA:22192]

Sub-pathway: N(1)-(5-phospho-D-ribosyl)glycinamide from 5-phospho-alpha-D-ribose 1-diphosphate
Step 1 of 2: amidophosphoribosyltransferase (EC 2.4.2.14). Genes: I316_05420 (A0A1B9GPP3)
  5-phospho-beta-D-ribosylamine + L-glutamate + diphosphate = 5-phospho-alpha-D-ribose 1-diphosphate + L-glutamine + H2O [RHEA:14905]

Not placed at a step:
Other members. Genes: I316_01302 (A0A1B9H098)

Pathway: IMP biosynthesis via de novo pathway (purine metabolism) in Kwoniella heveanensis BCC8398.
